IMP biosynthesis via salvage pathway in Toxoplasma gondii VEG

Class: Purine metabolism. Proteins placed by automatic annotation (unreviewed entries).

Sub-pathway: IMP from hypoxanthine
Step 1 of 1: hypoxanthine phosphoribosyltransferase (EC 2.4.2.8). Genes: TGVEG_200320 (A0A0F7UZL1)
  IMP + diphosphate = hypoxanthine + 5-phospho-alpha-D-ribose 1-diphosphate [RHEA:17973]

Not placed at a step:
Other members. Genes: TGVEG_234280 (V4ZET5)
